Arginine and proline metabolism in Corynebacterium auriscanis CIP 106629
Subsystem of EMBL GEMs Corynebacterium auriscanis CIP 106629, a genome-scale metabolic model of Corynebacterium auriscanis CIP 106629. It holds 26 reactions and 15 genes.
The model file names no subsystems; reactions are grouped by the subsystem or pathway that their identifiers have in BiGG, VMH, KEGG or MetaCyc, so a group may be only a fragment of its pathway.

reaction | equation | compartment | EC | gene rule | PMID
Acetylornithine deacetylase | N2-Acetyl-L-ornithine + H2O → Acetate + Ornithine | cytosol | 3.5.1.16 | - | -
Ornithine carbamoyltransferase | Carbamoyl phosphate + Ornithine ⇌ L-Citrulline + H+ + Phosphate | cytosol | 2.1.3.3 | argF | -
Argininosuccinate synthase | L-Aspartate + ATP + L-Citrulline → AMP + N(omega)-(L-Arginino)succinate + H+ + Diphosphate | cytosol | 6.3.4.5 | CAURIC_RS04565 | -
Argininosuccinate lyase | N(omega)-(L-Arginino)succinate ⇌ L-Arginine + Fumarate | cytosol | 4.3.2.1 | argH | -
Ornithine cyclodeaminase | Ornithine → Ammonium + L-Proline | cytosol | 4.3.1.12 | CAURIC_RS10615 | -
Proline dehydrogenase | FAD + L-Proline → 1-Pyrroline-5-carboxylate + FADH2 + H+ | cytosol | 1.5.99.8 | CAURIC_RS02675 | -
1-pyrroline-5-carboxylate dehydrogenase | 1-Pyrroline-5-carboxylate + 2 H2O + NAD+ → L-Glutamate + H+ + NADH | cytosol | 1.5.1.12 | CAURIC_RS02675 | -
N-acetylglutamate synthase | Acetyl-CoA + L-Glutamate → N-Acetyl-L-glutamate + CoA + H+ | cytosol | 2.3.1.1 | argJ | -
Acetylglutamate kinase | N-Acetyl-L-glutamate + ATP → N-Acetyl-L-glutamyl 5-phosphate + ADP | cytosol | 2.7.2.8 | - | -
N-acetyl-g-glutamyl-phosphate reductase | N-Acetyl-L-glutamate 5-semialdehyde + NADP+ + Phosphate ⇌ N-Acetyl-L-glutamyl 5-phosphate + H+ + NADPH | cytosol | 1.2.1.38 | - | -
Acetylornithine transaminase | N2-Acetyl-L-ornithine + 2-Oxoglutarate ⇌ N-Acetyl-L-glutamate 5-semialdehyde + L-Glutamate | cytosol | 2.6.1.11 | WP_035113459.1 | -
Glutamate 5-kinase | ATP + L-Glutamate → ADP + L-Glutamate 5-phosphate | cytosol | 2.7.2.11 | - | -
Glutamate-5-semialdehyde dehydrogenase | L-Glutamate 5-phosphate + H+ + NADPH → L-Glutamate 5-semialdehyde + NADP+ + Phosphate | cytosol | 1.2.1.41 | CAURIC_RS03220 | -
Glutamate 5 semialdehyde dehydrogenase | L-Glutamate 5-phosphate + H+ + NADH → L-Glutamate 5-semialdehyde + NAD+ + Phosphate | cytosol | 1.2.1.41 | CAURIC_RS03220 | -
Pyrroline-5-carboxylate reductase | 1-Pyrroline-5-carboxylate + 2 H+ + NADPH → NADP+ + L-Proline | cytosol | 1.5.1.2 | proC | -
Pyrroline-5-carboxylate reductase(nadh) | 1-Pyrroline-5-carboxylate + 2 H+ + NADH → NAD+ + L-Proline | cytosol | 1.5.99.8 | proC | -
Ornithine transaminase | 2-Oxoglutarate + Ornithine → L-Glutamate + L-Glutamate 5-semialdehyde | cytosol | 2.6.1.13 | WP_035113459.1 | -
Adenosylmethionine decarboxylase | S-Adenosyl-L-methionine + H+ → S-Adenosylmethioninamine + CO2 | cytosol | 4.1.1.50 | - | -
Spermidine synthase | S-Adenosylmethioninamine + Putrescine → 5-Methylthioadenosine + H+ + Spermidine | cytosol | 2.5.1.16 | CAURIC_RS01795 | -
Methylthioadenosine nucleosidase | 5-Methylthioadenosine + H2O → 5-Methylthio-D-ribose + Adenine | cytosol | 3.2.2.9 | - | -
Carbamoyl-phosphate synthase (glutamine-hydrolysing) | 2 ATP + L-Glutamine + H2O + Bicarbonate → 2 ADP + Carbamoyl phosphate + L-Glutamate + 2 H+ + Phosphate | cytosol | 6.3.5.5 | carA | -
Putrescine Transaminase | 2-Oxoglutarate + Putrescine → 4-Aminobutanal + L-Glutamate | cytosol | 2.6.1.82 | WP_035113459.1 | -
Aminobutyraldehyde dehydrogenase | 4-Aminobutanal + H2O + NAD+ → 4-Aminobutanoate + 2 H+ + NADH | cytosol | 1.2.1.3 | CAURIC_RS00065 | -
4-aminobutyrate transaminase | 4-Aminobutanoate + 2-Oxoglutarate → L-Glutamate + Succinic semialdehyde | cytosol | 2.6.1.19 | WP_035113459.1 | -
Succinate-semialdehyde dehydrogenase (NAD) | H2O + NAD+ + Succinic semialdehyde → 2 H+ + NADH + Succinate | cytosol | 1.2.1.24 | CAURIC_RS02645 or CAURIC_RS08735 or CAURIC_RS00065 or (CAURIC_RS08735 and CAURIC_RS07540) | -
Succinate-semialdehyde dehydrogenase (NADP) | H2O + NADP+ + Succinic semialdehyde → 2 H+ + NADPH + Succinate | cytosol | 1.2.1.79 | CAURIC_RS02645 or CAURIC_RS08735 or CAURIC_RS07540 or CAURIC_RS00065 or (CAURIC_RS08735 and CAURIC_RS07540) | -

Genes: WP_035113459.1, CAURIC_RS00065, argJ, argH, CAURIC_RS04565, carA, CAURIC_RS03220, argF, CAURIC_RS10615, CAURIC_RS02675, proC, CAURIC_RS01795, CAURIC_RS02645, CAURIC_RS08735, CAURIC_RS07540